Organism: Singulisphaera acidiphila DSM 18658. Proteins placed by automatic annotation (unreviewed entries).

Other members. Genes: Sinac_6593 (L0DP94)

Pathway: pentose and glucuronate interconversion (carbohydrate metabolism) in Singulisphaera acidiphila DSM 18658.
